A KEGG organism pathway
Organism: Maylandia zebra (zebra mbuna) (Eukaryotes > Animals > Fishes > other Teleostei) (part 2 of 2)
Projected from a reference pathway through KEGG orthologs, so not all of it need apply to this organism.

Genes
101479542: lysophosphatidic acid receptor 6-like [K04273]
lpar6b (101480432): lysophosphatidic acid receptor 6 [K04273]
106674484: lysophosphatidic acid receptor 6-like [K04273]
106676367: lysophosphatidic acid receptor 6 [K04273]
106676369: lysophosphatidic acid receptor 6-like [K04273]
111501485: lysophosphatidic acid receptor 6-like [K04273]
112431145: lysophosphatidic acid receptor 6-like [K04273]
112431146: lysophosphatidic acid receptor 6-like [K04273]
p2ry10 (101469417): putative P2Y purinoceptor 10 [K04274]
lpar4 (101482060): lysophosphatidic acid receptor 4 [K04275]
gpr35b (111501325): G-protein coupled receptor 35 [K04276]
101464170: cannabinoid receptor type 1B-like [K04277]
cnr1 (101470806): cannabinoid receptor 1 [K04277]
cnr2 (101486600): cannabinoid receptor 2 [K04278]
101467821: platelet-activating factor receptor-like [K04279]
101468134: platelet-activating factor receptor [K04279]
101470550: platelet-activating factor receptor-like [K04279]
112436600: platelet-activating factor receptor-like [K04279]
gnrhr4 (101472934): gonadotropin releasing hormone receptor 4 [K04280]
101476278: putative gonadotropin-releasing hormone II receptor [K04280]
101476979: gonadotropin-releasing hormone II receptor isoform X1 [K04280]
101478532: putative gonadotropin-releasing hormone II receptor [K04280]
143421210: gonadotropin-releasing hormone receptor [K04280]
101465378: thyrotropin-releasing hormone receptor [K04282]
trhra (101479671): thyrotropin-releasing hormone receptor [K04282]
trhrb (101483748): thyrotropin-releasing hormone receptor b [K04282]
ghsra (101480140): growth hormone secretagogue receptor a [K04284]
mtnr1al (101472339): melatonin receptor type 1A [K04285]
mtnr1aa (101473904): melatonin receptor type 1A [K04285]
mtnr1c (101486928): melatonin receptor type 1B [K04285]
mtnr1bb (101479329): melatonin receptor type 1B-B [K04286]
s1pr1 (101481422): sphingosine 1-phosphate receptor 1 [K04288]
lpar1 (101487294): lysophosphatidic acid receptor 1 [K04289]
s1pr3b (101471362): sphingosine 1-phosphate receptor 3 [K04290]
s1pr3a (101486133): sphingosine 1-phosphate receptor 3 [K04290]
101482875: lysophosphatidic acid receptor 2 isoform X1 [K04291]
lpar2a (101483503): lysophosphatidic acid receptor 1-A [K04291]
s1pr2 (101465962): sphingosine 1-phosphate receptor 2 [K04292]
s1pr4 (101469163): sphingosine 1-phosphate receptor 4 [K04293]
lpar3 (101478332): lysophosphatidic acid receptor 3 [K04294]
s1pr5b (101473296): sphingosine 1-phosphate receptor 1 [K04295]
s1pr5a (101486059): sphingosine 1-phosphate receptor 1 [K04295]
si:dkey-148a17.6 (101467628): leukotriene B4 receptor 1 [K04296]
ltb4r (101476568): leukotriene B4 receptor 1 [K04296]
101467388: leukotriene B4 receptor 1 [K04297]
101464451: P2Y purinoceptor 14-like [K04299]
101464748: P2Y purinoceptor 14 [K04299]
101466025: P2Y purinoceptor 14-like [K04299]
101466324: P2Y purinoceptor 14-like [K04299]
101471352: P2Y purinoceptor 14-like [K04299]
101472527: P2Y purinoceptor 14-like [K04299]
101479662: P2Y purinoceptor 14-like [K04299]
101481356: P2Y purinoceptor 14-like [K04299]
101481648: P2Y purinoceptor 14-like [K04299]
101485636: P2Y purinoceptor 14-like [K04299]
105941470: P2Y purinoceptor 14-like [K04299]
106675976: P2Y purinoceptor 14-like [K04299]
106676302: P2Y purinoceptor 14-like [K04299]
112430817: P2Y purinoceptor 14-like [K04299]
112430818: P2Y purinoceptor 14-like [K04299]
112431677: P2Y purinoceptor 14-like [K04299]
112431681: P2Y purinoceptor 14-like [K04299]
112431685: P2Y purinoceptor 14-like [K04299]
112432115: P2Y purinoceptor 14-like [K04299]
112434376: P2Y purinoceptor 14-like [K04299]
rxfp1 (101468400): relaxin receptor 1 [K04306]
rxfp2a (101469275): relaxin receptor 2 [K04307]
prlhr2a (101464094): prolactin releasing hormone receptor 2a [K04314]
prlh2r (101474058): prolactin releasing hormone 2 receptor [K04314]
101476091: prolactin-releasing peptide receptor-like [K04314]
101476754: prolactin-releasing peptide receptor-like [K04314]
mchr1b (101467517): melanin-concentrating hormone receptor 1 [K04320]
mchr1a (101485014): melanin-concentrating hormone receptor 1 [K04320]
cysltr1 (101469127): cysteinyl leukotriene receptor 1 [K04322]
cysltr3 (101481047): cysteinyl leukotriene receptor 1 [K04322]
calcr (101487735): calcitonin gene-related peptide type 1 receptor isoform X1 [K04576]
calcrla (101471889): calcitonin gene-related peptide type 1 receptor [K04577]
calcrl2 (101474403): calcitonin gene-related peptide type 1 receptor [K04577]
calcrlb (101480235): calcitonin gene-related peptide type 1 receptor [K04577]
101467831: corticotropin-releasing factor receptor 1 [K04578]
crhr1 (101481663): corticotropin-releasing factor receptor 1 isoform X1 [K04578]
crhr2 (101476678): corticotropin-releasing factor receptor 2 [K04579]
gipr (101473494): glucagon receptor [K04580]
glp2r (101487049): glucagon-like peptide 2 receptor [K04582]
gcgra (101468223): glucagon receptor [K04583]
101478801: glucagon receptor-like [K04583]
gcgrb (101480131): glucagon receptor isoform X2 [K04583]
ghrhrl (101473717): growth hormone releasing hormone receptor, like [K04584]
pth1r (101476084): parathyroid hormone/parathyroid hormone-related peptide receptor [K04585]
pth3r (101486212): parathyroid hormone 3 receptor isoform X1 [K04585]
pth2ra (101469038): parathyroid hormone 2 receptor [K04586]
101468148: pituitary adenylate cyclase-activating polypeptide type I receptor isoform X2 [K04587]
adcyap1r1b (101474562): pituitary adenylate cyclase-activating polypeptide type I receptor isoform X1 [K04587]
sctr (101478758): secretin receptor [K04588]
101486412: secretin receptor [K04588]
ghrhra (101467836): growth hormone releasing hormone receptor a [K04589]
101468532: vasoactive intestinal polypeptide receptor [K04589]
vipr1b (101470382): vasoactive intestinal polypeptide receptor 1b isoform X1 [K04589]
ghrhrb (101475240): vasoactive intestinal polypeptide receptor 1 isoform X1 [K04589]
101469080: vasoactive intestinal polypeptide receptor 2 isoform X1 [K04590]
vipr2 (101481408): vasoactive intestinal polypeptide receptor 2 [K04590]
grm1b (101467938): metabotropic glutamate receptor 1 isoform X1 [K04603]
grm1a (101483242): metabotropic glutamate receptor 1 isoform X1 [K04603]
grm5b (101475907): metabotropic glutamate receptor 5 [K04604]
grm5a (101480374): metabotropic glutamate receptor 5-like [K04604]
grm2b (101472812): metabotropic glutamate receptor 2 [K04605]
grm2a (101485331): metabotropic glutamate receptor 2 [K04605]
grm3 (101468980): metabotropic glutamate receptor 3 [K04606]
101471251: metabotropic glutamate receptor 4 isoform X1 [K04607]
101481524: metabotropic glutamate receptor 4 [K04607]
grm6b (101466327): metabotropic glutamate receptor 7 [K04608]
grm6a (101473297): metabotropic glutamate receptor 6 [K04608]
grm7 (101467503): metabotropic glutamate receptor 7 isoform X1 [K04609]
101484945: metabotropic glutamate receptor 7 [K04609]
grm8a (101467017): metabotropic glutamate receptor 8 isoform X1 [K04610]
grm8b (101480015): metabotropic glutamate receptor 8 [K04610]
gabbr1 (101470214): gamma-aminobutyric acid type B receptor subunit 1 isoform X1 [K04615]
gabbr1b (101471702): gamma-aminobutyric acid type B receptor subunit 1 [K04615]
gabbr2 (101479039): gamma-aminobutyric acid type B receptor subunit 2 [K04615]
101485423: gamma-aminobutyric acid type B receptor subunit 2 [K04615]
gpr156 (101464311): probable G-protein coupled receptor 156 [K04617]
101477855: acetylcholine receptor subunit alpha isoform X1 [K04803]
101487286: acetylcholine receptor subunit alpha [K04803]
chrna2b (101470861): nicotinic acetylcholine receptor alpha-2 [K04804]
101484215: nicotinic acetylcholine receptor alpha-2 [K04804]
chrna3 (101487787): nicotinic acetylcholine receptor alpha-3 [K04805]
chrna4b (101486300): nicotinic acetylcholine receptor alpha-4 [K04806]
chrna5 (101464540): nicotinic acetylcholine receptor alpha-5 [K04807]
chrna11 (101467181): nicotinic acetylcholine receptor alpha-7 [K04809]
101470163: nicotinic acetylcholine receptor alpha-7 [K04809]
101470212: nicotinic acetylcholine receptor alpha-7 [K04809]
chrna7a (101471490): nicotinic acetylcholine receptor alpha-7 [K04809]
101471534: nicotinic acetylcholine receptor alpha-7 [K04809]
101476072: nicotinic acetylcholine receptor alpha-7 [K04809]
chrna9a (101481008): neuronal acetylcholine receptor subunit alpha-9-I-like [K04810]
chrna10a (101466465): nicotinic acetylcholine receptor alpha-10 [K04811]
112429908: nicotinic acetylcholine receptor alpha-10 [K04811]
chrnb1l (101463714): nicotinic acetylcholine receptor beta-1 [K04812]
chrnb1 (101477627): nicotinic acetylcholine receptor beta-1 [K04812]
chrnb4 (101487498): nicotinic acetylcholine receptor beta-4 [K04815]
chrnd (101474111): nicotinic acetylcholine receptor delta [K04816]
chrne (101487116): nicotinic acetylcholine receptor epsilon [K04817]
chrng (101478270): nicotinic acetylcholine receptor gamma [K04818]
101471958: trace amine-associated receptor 13c-like [K05051]
101472540: trace amine-associated receptor 13c-like [K05051]
101472818: trace amine-associated receptor 13c-like [K05051]
101482959: trace amine-associated receptor 13c-like [K05051]
101483415: trace amine-associated receptor 13c-like [K05051]
101485976: trace amine-associated receptor 13c-like [K05051]
101486285: trace amine-associated receptor 13c-like [K05051]
105940778: trace amine-associated receptor 1-like [K05051]
105941378: trace amine-associated receptor 13c-like [K05051]
106674848: trace amine-associated receptor 1-like [K05051]
106676738: trace amine-associated receptor 13c-like [K05051]
111500887: trace amine-associated receptor 13c-like [K05051]
111500947: trace amine-associated receptor 13c-like [K05051]
111501640: trace amine-associated receptor 13c-like [K05051]
112430903: trace amine-associated receptor 13c-like [K05051]
112430906: trace amine-associated receptor 13c-like [K05051]
112431708: trace amine-associated receptor 13c-like [K05051]
112434137: trace amine-associated receptor 6-like [K05051]
112436093: trace amine-associated receptor 13c-like [K05051]
112436096: trace amine-associated receptor 13c-like [K05051]
112436113: trace amine-associated receptor 13c-like [K05051]
112436191: trace amine-associated receptor 13c-like [K05051]
nmur3 (101463611): neuromedin-U receptor 2 [K05052]
101474385: neuromedin-U receptor 1-like [K05052]
nmur1a (101476471): neuromedin-U receptor 1 [K05052]
mchr2b (101476853): melanin concentrating hormone receptor 2b [K05054]
lepr (101484846): leptin receptor isoform X1 [K05062]
ghra (101464862): growth hormone receptor a isoform X1 [K05080]
101464917: growth hormone receptor [K05080]
101481295: prolactin receptor isoform X1 [K05080]
prlra (101477358): prolactin receptor a [K05081]
gabra6a (101464546): gamma-aminobutyric acid receptor subunit alpha [K05175]
gabra1 (101464593): gamma-aminobutyric acid receptor subunit alpha [K05175]
gabra6b (101465261): gamma-aminobutyric acid receptor subunit alpha [K05175]
gabra4 (101465310): gamma-aminobutyric acid receptor subunit alpha [K05175]
gabra2b (101465993): gamma-aminobutyric acid receptor subunit alpha [K05175]
gabra5 (101469391): gamma-aminobutyric acid receptor subunit alpha [K05175]
gabra3 (101472157): gamma-aminobutyric acid receptor subunit alpha [K05175]
101488117: gamma-aminobutyric acid receptor subunit alpha [K05175]
gabrb2a (101464081): gamma-aminobutyric acid receptor subunit beta [K05181]
gabrb2b (101465541): gamma-aminobutyric acid receptor subunit beta [K05181]
gabrb3 (101468491): gamma-aminobutyric acid receptor subunit beta [K05181]
101487468: gamma-aminobutyric acid receptor subunit beta [K05181]
gabrd (101479981): gamma-aminobutyric acid receptor subunit delta [K05184]
gabrg2 (101464126): gamma-aminobutyric acid receptor subunit gamma [K05186]
gabrg3 (101467783): gamma-aminobutyric acid receptor subunit gamma [K05186]
gabrg1 (101468136): gamma-aminobutyric acid receptor subunit gamma [K05186]
101487169: gamma-aminobutyric acid receptor subunit gamma [K05186]
gabrp (101464828): gamma-aminobutyric acid receptor subunit pi [K05189]
gabrzb (101470427): gamma-aminobutyric acid receptor subunit pi [K05189]
101467476: gamma-aminobutyric acid receptor subunit rho-3 isoform X1 [K05190]
101472980: gamma-aminobutyric acid receptor subunit rho-2 isoform X2 [K05190]
gabrb4 (101472660): gamma-aminobutyric acid receptor subunit theta [K05192]
glra1 (101470314): glycine receptor subunit alpha-1 isoform X1 [K05193]
glra2 (101487958): glycine receptor alpha-2 [K05194]
glra3 (101468327): glycine receptor alpha-3 [K05195]
glrbb (101466454): glycine receptor subunit beta [K05196]
101482796: glycine receptor subunit beta isoform X1 [K05196]
gria2b (101466731): glutamate receptor 2 [K05198]
101477932: glutamate receptor 2 [K05198]
gria4b (101467283): glutamate receptor 4 [K05200]
gria4a (101472507): glutamate receptor 4 [K05200]
101475970: glutamate receptor, ionotropic kainate 1 [K05201]
grik1a (101481540): glutamate receptor, ionotropic kainate 1 [K05201]
grik2 (101466412): glutamate receptor, ionotropic kainate 2 [K05202]
101474374: glutamate receptor, ionotropic kainate 2 [K05202]
grik3 (101477646): glutamate receptor, ionotropic kainate 3 [K05203]
grik4 (101466301): glutamate receptor, ionotropic kainate 4 [K05204]
grik5 (101478203): glutamate receptor, ionotropic kainate 5 [K05205]
101482014: glutamate receptor, ionotropic kainate 5 [K05205]
101469427: glutamate receptor delta-1 subunit [K05206]
grid1a (101486211): glutamate receptor delta-1 subunit [K05206]
grid2 (101480943): glutamate receptor delta-2 subunit [K05207]
grin1b (101469542): glutamate receptor ionotropic, NMDA 1 [K05208]
grin1a (101475684): glutamate receptor ionotropic, NMDA 1 [K05208]
grin2aa (101485837): glutamate receptor ionotropic, NMDA 2A [K05209]
grin2bb (101465427): glutamate receptor ionotropic, NMDA 2B [K05210]
grin2ba (101475595): glutamate receptor ionotropic, NMDA 2B [K05210]
grin2ca (101464421): glutamate receptor ionotropic, NMDA 2C [K05211]
101467299: glutamate receptor ionotropic, NMDA 2C [K05211]
grin2da (101474831): glutamate receptor ionotropic, NMDA 2D [K05212]
grin2db (101481152): glutamate receptor ionotropic, NMDA 2D [K05212]
grin3a (101479926): glutamate receptor ionotropic, NMDA 3A [K05213]
grin3bb (101471692): glutamate receptor ionotropic, NMDA 3B isoform X1 [K05214]
grin3ba (101484174): glutamate receptor ionotropic, NMDA 3B [K05214]
p2rx1 (101469120): P2X purinoceptor 1 isoform X1 [K05215]
p2rx2 (101477055): P2X purinoceptor 2 [K05216]
p2rx3b (101463859): P2X purinoceptor 3 [K05217]
p2rx3a (101466017): P2X purinoceptor 3 [K05217]
p2rx4b (101483332): P2X purinoceptor 4 [K05218]
p2rx5 (101471200): P2X purinoceptor 5 [K05219]
101482192: P2X purinoceptor 5 [K05219]
p2rx7 (101482732): P2X purinoceptor 7 [K05220]
trpv1 (101472755): transient receptor potential cation channel subfamily V member 1 [K05222]
106676321: transient receptor potential cation channel subfamily V member 1 [K05222]
nmbb (101473567): neuromedin B [K05223]
apln (101479970): apelin [K05225]
101483958: cholecystokinin [K05226]
101480896: endothelin-3 [K05227]
edn3b (101484519): endothelin-3 [K05227]
101475601: proopiomelanocortin [K05228]
101481156: proopiomelanocortin [K05228]
101487793: proopiomelanocortin [K05228]
pmch (101477262): pro-MCH [K05229]
pmchl (101482942): pro-melanin-concentrating hormone, like [K05229]
npy (101479310): neuropeptide Y [K05232]
106676123: neuropeptide Y [K05232]
nts (101467734): neurotensin [K05235]
sst5 (101468328): somatostatin-1 [K05237]
sst1.1 (101485677): somatostatin 1, tandem duplicate 1 [K05237]
sst6.1 (101486892): cortistatin [K05238]
tac1 (101478992): tachykinin 1 [K05239]
avp (101480275): vasopressin-neurophysin 2-copeptin [K05242]
101478568: oxytocin-neurophysin 1 [K05243]
gal (101481370): galanin [K05244]
hcrt (101481451): hypocretin neuropeptide precursor [K05246]
npffl (101483345): neuropeptide FF-amide peptide [K05247]
101484025: urotensin 2 [K05248]
nmu (101474226): neuromedin U [K05249]
101487096: follitropin subunit beta [K05250]
tshba (101469720): thyroid stimulating hormone subunit beta a [K05251]
gnrh1 (101467843): gonadotropin-releasing hormone [K05252]
gnrh2 (101471532): progonadoliberin-2 isoform X2 [K05252]
gnrh3 (101480579): gonadotropin-releasing hormone [K05252]
trh (101482499): pro-thyrotropin-releasing hormone [K05253]
ghrl (101472893): appetite-regulating hormone [K05254]
crhb (101474464): corticotropin releasing hormone b [K05256]
ucn3l (101478473): urocortin 3, like [K05257]
101483643: glucagon [K05259]
gcgb (101484809): glucagon b [K05259]
pth1b (101480155): parathyroid hormone 1b [K05261]
adcyap1b (101478358): pituitary adenylate cyclase-activating polypeptide [K05262]
adcyap1a (101482001): pituitary adenylate cyclase-activating polypeptide [K05262]
vip (101475318): VIP peptides [K05264]
mlnr (101467116): motilin receptor [K05266]
101471865: alpha-2B adrenergic receptor-like [K05266]
112432655: growth hormone secretagogue receptor type 1-like [K05266]
npb (101463672): preproneuropeptide B [K05267]
106675072: preproneuropeptide B [K05267]
lepb (101482303): leptin b isoform X1 [K05424]
smtla (101468270): somatolactin alpha isoform X1 [K05438]
gh1 (101482244): somatotropin [K05438]
101479120: prolactin [K05439]
prl (101479404): prolactin isoform X2 [K05439]
prl2 (101486003): prolactin 2 isoform X1 [K05439]
thrab (101467005): thyroid hormone receptor alpha-B [K05547]
101478180: thyroid hormone receptor alpha isoform X1 [K05547]
tspo (101477728): translocator protein [K05770]
nr3c1 (101469224): glucocorticoid receptor [K05771]
101480287: glucocorticoid receptor isoform X1 [K05771]
101468556: D(1)-like dopamine receptor [K05840]
drd5a (101473590): D(1B) dopamine receptor [K05840]
101474350: LOW QUALITY PROTEIN: D(1)-like dopamine receptor [K05840]
112432154: LOW QUALITY PROTEIN: D(1)-like dopamine receptor [K05840]
iapp (101466902): calcitonin gene-related peptide 2 [K08039]
thrb (101468902): thyroid hormone receptor beta isoform X3 [K08362]
kiss1ra (101463985): G-protein coupled receptor 54 [K08374]
101469992: neuropeptide FF receptor 2 [K08375]
101481738: neuropeptide FF receptor 2-like [K08375]
npffr2a (101484523): neuropeptide FF receptor 2 [K08375]
npbwr2b (101482084): neuropeptides B/W receptor type 2 [K08377]
qrfprb (101484815): pyroglutamylated RFamide peptide receptor [K08378]
p2ry8 (101472297): P2Y purinoceptor 8 [K08386]
p2ry11 (111500535): P2Y purinoceptor 11 [K08387]
p2ry13 (101468042): P2Y purinoceptor 13 [K08388]
rxfp3.3a1 (101463748): relaxin-3 receptor 1-like [K08397]
rxfp3 (101468380): relaxin-3 receptor 1 [K08397]
101468962: relaxin-3 receptor 1-like [K08397]
101470149: relaxin-3 receptor 1-like [K08397]
101481595: relaxin-3 receptor 1 [K08397]
rxfp3.2b (101483677): relaxin-3 receptor 1-like [K08397]
rxfp3.3b (101486865): relaxin-3 receptor 1 [K08397]
112430008: relaxin-3 receptor 1-like [K08397]
lhb (101485638): lutropin subunit beta [K08521]
112432324: lutropin subunit beta [K08521]
143414263: lutropin subunit beta [K08521]
143414350: lutropin subunit beta [K08521]
cga (101464445): glycoprotein hormones alpha chain isoform X2 [K08522]
agt (101472432): angiotensinogen [K09821]
calca (101470470): calcitonin/calcitonin-related polypeptide, alpha [K12332]
calcb (101478155): calcitonin [K12332]
adma (101487032): ADM [K12333]
admb (105941219): uncharacterized protein LOC105941219 [K12333]
pdyn (101479587): proenkephalin-B [K15840]
edn1 (101467161): endothelin-1 [K16366]
101463958: endothelin-2 [K16367]
edn2 (101475395): endothelin-2 [K16367]
si:ch211-202p1.5 (112430066): endothelin-2-like [K16367]
pgrmc2 (101473429): membrane-associated progesterone receptor component [K17278]
pgrmc1 (101478060): membrane-associated progesterone receptor component [K17278]
101474395: proenkephalin A [K18832]
rln3b (101467514): relaxin 3 [K22000]
rln1 (101468825): relaxin 3 [K22000]
rln3a (112432602): relaxin 3 [K22000]
insl5a (101477106): relaxin-3 [K22001]
ucn1 (101465919): urotensin 1 [K23142]
pth2 (105941370): tuberoinfundibular peptide of 39 residues [K23143]
adm2b (101463643): ADM2 isoform X1 [K25343]
adm2a (101481268): ADM2 [K25343]
lypd6 (101477565): Ly-6/uPAR domain-containing protein 6 [K25367]
gpha2 (101473834): glycoprotein hormone alpha-2 [K25483]
gphb5 (101481757): glycoprotein hormone beta-5 [K25484]
pnoca (101473568): prepronociceptin [K25696]
pnocb (101480917): prepronociceptin b [K25696]
paqr9 (101468879): membrane progestin receptor epsilon [K26170]
ogfr (101478651): opioid growth factor receptor-like protein 1 [K27951]

Name of this pathway: Neuroactive ligand-receptor interaction - Maylandia zebra (zebra mbuna)
KEGG pathway mze04080
